Glyoxylate and dicarboxylate metabolism - Acidianus brierleyi
KEGG pathway abri00630
Organism: Acidianus brierleyi (Prokaryotes > Archaea > Thermoproteota > Acidianus)
Derived from the reference map by orthology, which does not show that the pathway is active here.
Class: Metabolism > Carbohydrate metabolism

[Propanoyl-CoA metabolism, propanoyl-CoA => succinyl-CoA (module M00741, complete in this genome)]
Step 1: Propanoyl-CoA => (S)-Methylmalonyl-CoA. ATP + Propanoyl-CoA + HCO3- <=> ADP + Orthophosphate + (S)-Methylmalonyl-CoA (R01859, EC 6.4.1.3). Catalysed by acetyl-CoA/propionyl-CoA carboxylase: DFR85_05890; acetyl-CoA/propionyl-CoA carboxylase: DFR85_05880; biotin carboxyl carrier protein: DFR85_05885.
Step 2: (S)-Methylmalonyl-CoA => (R)-Methylmalonyl-CoA. (R)-Methylmalonyl-CoA <=> (S)-Methylmalonyl-CoA (R02765, EC 5.1.99.1). Catalysed by methylmalonyl-CoA/ethylmalonyl-CoA epimerase: mce (DFR85_00820).
Step 3: (R)-Methylmalonyl-CoA <=> Succinyl-CoA (R00833, EC 5.4.99.2). Catalysed by methylmalonyl-CoA mutase, N-terminal domain: DFR85_00815; methylmalonyl-CoA mutase, C-terminal domain: DFR85_08400.

[Glyoxylate cycle (module M00012, partly present)]
Step 1: Acetyl-CoA + Oxaloacetate <=> Citrate. Citrate + CoA <=> Acetyl-CoA + H2O + Oxaloacetate (R00351, EC 2.3.3.1, 2.3.3.5). Catalysed by citrate synthase: DFR85_15820, DFR85_05845.
Step 2: Citrate <=> cis-Aconitate. Citrate <=> cis-Aconitate + H2O (R01325, EC 4.2.1.3). Catalysed by aconitate hydratase: acnA (DFR85_11915).
Step 3: cis-Aconitate <=> Isocitrate. Isocitrate <=> cis-Aconitate + H2O (R01900, EC 4.2.1.3). Catalysed by aconitate hydratase: acnA.
Step 4: Isocitrate => Glyoxylate. Reaction R00479. No gene is listed for this step.
Step 5: Acetyl-CoA + Glyoxylate <=> (S)-Malate. (S)-Malate + CoA <=> Acetyl-CoA + H2O + Glyoxylate (R00472, EC 2.3.3.9). Catalysed by malate synthase: DFR85_14910.
Step 6: (S)-Malate <=> Oxaloacetate. (S)-Malate + NAD+ <=> Oxaloacetate + NADH + H+ (R00342, EC 1.1.1.37). Catalysed by malate dehydrogenase: DFR85_15840.

[Further reactions]
  Acetyl-CoA => Acetoacetyl-CoA. 2 Acetyl-CoA <=> CoA + Acetoacetyl-CoA (R00238, EC 2.3.1.9). Catalysed by acetyl-CoA C-acetyltransferase: DFR85_15390, DFR85_13830, DFR85_13835, DFR85_00610, DFR85_14625, DFR85_10215, DFR85_15335.
  (2S)-Ethylmalonyl-CoA <=> (2R)-Ethylmalonyl-CoA (R09979, EC 5.1.99.1). Catalysed by methylmalonyl-CoA/ethylmalonyl-CoA epimerase: mce.
  2-Phosphoglycolate => Glycolate. 2-Phosphoglycolate + H2O <=> Glycolate + Orthophosphate (R01334, EC 3.1.3.18). Catalysed by phosphoglycolate phosphatase: DFR85_08745, DFR85_01465.
  Glycolate + Oxygen <=> Glyoxylate + Hydrogen peroxide (R00475, EC 1.1.3.15). Catalysed by glycolate dehydrogenase FAD-linked subunit: DFR85_11475, DFR85_14875, DFR85_02765; glycolate dehydrogenase iron-sulfur subunit: DFR85_14870.
  Glycine => L-Serine. 5,10-Methylenetetrahydrofolate + Glycine + H2O <=> Tetrahydrofolate + L-Serine (R00945, EC 2.1.2.1). Catalysed by glycine hydroxymethyltransferase: DFR85_10230.
  Hydroxypyruvate => D-Glycerate. D-Glycerate + NAD+ <=> Hydroxypyruvate + NADH + H+ (R01388, EC 1.1.1.26). Catalysed by glyoxylate reductase: DFR85_06265.
  Glycine => Ammonia. Glycine + Tetrahydrofolate + NAD+ <=> 5,10-Methylenetetrahydrofolate + Ammonia + CO2 + NADH + H+ (R01221, EC 1.4.1.27). Catalysed by glycine cleavage system P protein (glycine dehydrogenase) subunit 1: DFR85_10440; glycine cleavage system P protein (glycine dehydrogenase) subunit 2: DFR85_10445; dihydrolipoyl dehydrogenase: DFR85_02120, DFR85_11405, DFR85_09125, lpdA (DFR85_09320); glycine cleavage system T protein (aminomethyltransferase): gcvT (DFR85_10435); glycine cleavage system H protein: gcvH (DFR85_11815), gcvH (DFR85_10430), DFR85_12780.
  Formate <=> CO2. Formate + NAD+ <=> H+ + CO2 + NADH (R00519, EC 1.17.1.9). Catalysed by formate dehydrogenase major subunit: DFR85_12955, DFR85_12970, DFR85_13965.
  Glycolaldehyde <=> Glycolate. Glycolaldehyde + NAD+ + H2O <=> Glycolate + NADH + H+ (R01333, EC 1.2.1.21). Catalysed by lactaldehyde dehydrogenase / glycolaldehyde dehydrogenase: DFR85_02160.
  Glycolate => Glyoxylate. Glycolate + Acceptor <=> Glyoxylate + Reduced acceptor (R00476, EC 1.1.99.14). Catalysed by glycolate dehydrogenase FAD-linked subunit: DFR85_11475, DFR85_14875, DFR85_02765; glycolate dehydrogenase iron-sulfur subunit: DFR85_14870.
  Glycolate <=> Glyoxylate. Glycolate + NAD+ <=> Glyoxylate + NADH + H+ (R00717, EC 1.1.1.26). Catalysed by glyoxylate reductase: DFR85_06265.
  L-Glutamate => L-Glutamine. ATP + L-Glutamate + Ammonia <=> ADP + Orthophosphate + L-Glutamine (R00253, EC 6.3.1.2). Catalysed by glutamine synthetase: DFR85_02815, DFR85_12500, DFR85_00905, glnA (DFR85_10055).
  D-Glycerate => 2-Phospho-D-glycerate. D-Glycerate + ATP <=> 2-Phospho-D-glycerate + ADP (R08572, EC 2.7.1.165). Catalysed by glycerate 2-kinase: DFR85_09105.
  Acetate => Acetyl-CoA. ATP + Acetate + CoA <=> AMP + Diphosphate + Acetyl-CoA (R00235, EC 6.2.1.1). Catalysed by acetyl-CoA synthetase: DFR85_15465, DFR85_15645, DFR85_12015, DFR85_13850, DFR85_14670, acs (DFR85_14940), DFR85_14975, acs (DFR85_06225).
  N-Formylderivatives => Formate. L-Formylkynurenine + H2O <=> Formate + L-Kynurenine (R01959, EC 3.5.1.9). Catalysed by arylformamidase: DFR85_13550, DFR85_12570.

[Compounds on the reference map, across all species]
Oxygen; CO2; Ammonia; Pyruvate; Acetyl-CoA; L-Glutamate; 2-Oxoglutarate; Hydrogen peroxide; Acetate; Oxaloacetate; Glycine; Succinate; Glyoxylate; Formate; L-Glutamine; L-Serine; Succinyl-CoA; Propanoyl-CoA; Glycerone phosphate; Butanoyl-CoA; (S)-Malate; Citrate; Glycolate; Hydroxypyruvate; 3-Phospho-D-glycerate; Oxalate; D-Glycerate; Glycolaldehyde; Isocitrate; Oxalyl-CoA; Acetoacetyl-CoA; cis-Aconitate; meso-Tartaric acid; 2-Phospho-D-glycerate; (S)-Methylmalonyl-CoA; Formyl-CoA; Crotonoyl-CoA; Pentanoyl-CoA; (R,R)-Tartaric acid; Dihydroxyfumarate; 2-Phosphoglycolate; 4-Hydroxy-2-oxoglutarate; 2-Hydroxy-3-oxopropanoate; D-Ribulose 1,5-bisphosphate; (R)-Methylmalonyl-CoA; Ethylene glycol; Mesaconate; 3-Ethylmalate; 3-Oxalomalate; 3-Propylmalate; Formyl phosphate; 2-Hydroxy-3-oxoadipate; 2-Hydroxy-3-oxosuccinate; trans-2,3-Epoxysuccinate; (R)-3-Hydroxybutanoyl-CoA; L-threo-3-Methylaspartate; L-Malyl-CoA; L-erythro-3-Methylmalyl-CoA; 2-Methylfumaryl-CoA; N-Formylderivatives; (2S)-Ethylmalonyl-CoA; (2S)-Methylsuccinyl-CoA; (2R)-Ethylmalonyl-CoA; D-Ribulose 1-phosphate

[Modules complete in this genome]
  Propanoyl-CoA metabolism, propanoyl-CoA => succinyl-CoA (M00741)
  Glycine cleavage system (M00621)

[Related pathways]
  Glycolysis / Gluconeogenesis; Citrate cycle (TCA cycle); Pentose phosphate pathway; Ascorbate and aldarate metabolism; Fatty acid degradation; Purine metabolism; Alanine, aspartate and glutamate metabolism; Glycine, serine and threonine metabolism; Pyruvate metabolism; Carbon fixation by Calvin cycle; Vitamin B6 metabolism; Nitrogen metabolism
